Organism: Saccharopolyspora flava. Proteins placed by automatic annotation (unreviewed entries).

Member: assimilatory sulfite reductase (ferredoxin) (EC 1.8.7.1). Genes: SAMN05660874_03394 (A0A1I6ST50)
  hydrogen sulfide + 6 oxidized [2Fe-2S]-[ferredoxin] + 3 H2O = sulfite + 6 reduced [2Fe-2S]-[ferredoxin] + 7 H(+) [RHEA:23132]

Pathway: nitrate reduction (assimilation) (nitrogen metabolism) in Saccharopolyspora flava.
